A KEGG organism pathway
Organism: Setaria italica (foxtail millet) (Eukaryotes > Plants > Monocots > Grass family)
Projected from a reference pathway through KEGG orthologs, so not all of it need apply to this organism.

Reaction sequence 1:
1) Naringenin => Dihydrokaempferol. Naringenin + 2-Oxoglutarate + Oxygen <=> Dihydrokaempferol + Succinate + CO2 (R02444, EC 1.14.11.9). Catalysed by naringenin 3-dioxygenase: 101777126.
2) Dihydrokaempferol => cis-3,4-Leucopelargonidin. cis-3,4-Leucopelargonidin + NADP+ <=> Dihydrokaempferol + NADPH + H+ (R03123, EC 1.1.1.219). Catalysed by bifunctional dihydroflavonol 4-reductase/flavanone 4-reductase: 101769770.
3) cis-3,4-Leucopelargonidin => Pelargonidin. cis-3,4-Leucopelargonidin + 2-Oxoglutarate + Oxygen <=> Pelargonidin + Succinate + CO2 + 2 H2O (R04276, EC 1.14.20.4). Catalysed by anthocyanidin synthase: 101754899.

Reaction sequence 2:
1) p-Coumaroyl-CoA => Isoliquiritigenin. p-Coumaroyl-CoA + 3 Malonyl-CoA + NADPH + H+ <=> Isoliquiritigenin + 4 CoA + 3 CO2 + NADP+ + H2O (R06568, EC 2.3.1.170). Catalysed by chalcone synthase: 101760249, 101773427, 101774247, 101774657, 101783722.
2) Isoliquiritigenin <=> Liquiritigenin (R06556, EC 5.5.1.6). Catalysed by chalcone isomerase: 101769182, 111256611, 111257983.

Further reactions:
* Naringenin => Eriodictyol. Naringenin + [Reduced NADPH---hemoprotein reductase] + Oxygen <=> Eriodictyol + [Oxidized NADPH---hemoprotein reductase] + H2O (R02442, EC 1.14.14.81, 1.14.14.82). Catalysed by flavonoid 3'-monooxygenase: 101759053, 101763802; flavonoid 3',5'-hydroxylase: 101754995.
* Luteolin => Tricetin. Luteolin + [Reduced NADPH---hemoprotein reductase] + Oxygen <=> Tricetin + [Oxidized NADPH---hemoprotein reductase] + H2O (R10260, EC 1.14.14.81). Catalysed by flavonoid 3',5'-hydroxylase: 101754995.
* Eriodictyol => Taxifolin. Eriodictyol + 2-Oxoglutarate + Oxygen <=> Taxifolin + Succinate + CO2 (R03640, EC 1.14.11.9). Catalysed by naringenin 3-dioxygenase: 101777126.
* Taxifolin => Quercetin. Taxifolin + 2-Oxoglutarate + Oxygen <=> Quercetin + Succinate + CO2 + H2O (R02160, EC 1.14.20.6). Catalysed by flavonol synthase: 101780580.
* Quercetin => Myricetin. Quercetin + [Reduced NADPH---hemoprotein reductase] + Oxygen <=> Myricetin + [Oxidized NADPH---hemoprotein reductase] + H2O (R10258, EC 1.14.14.81). Catalysed by flavonoid 3',5'-hydroxylase: 101754995.
* Taxifolin => Leucocyanidin. Leucocyanidin + NADP+ <=> Taxifolin + NADPH + H+ (R03636, EC 1.1.1.219). Catalysed by bifunctional dihydroflavonol 4-reductase/flavanone 4-reductase: 101769770.
* Leucocyanidin => Cyanidin. Cyanidin + Succinate + CO2 + 2 H2O <=> Leucocyanidin + 2-Oxoglutarate + Oxygen + H+ (R05036, EC 1.14.20.4). Catalysed by anthocyanidin synthase: 101754899.
* Cyanidin => (-)-Epicatechin. (-)-Epicatechin + 2 NADP+ <=> Cyanidin + 2 NADPH + H+ (R06542, EC 1.3.1.77). Catalysed by anthocyanidin reductase: 101757899, 101758322, 101759132, 101784129.
* Leucocyanidin => Taxifolin. Leucocyanidin + 2-Oxoglutarate + Oxygen <=> Taxifolin + Succinate + CO2 + H2O (R05723, EC 1.14.20.4). Catalysed by anthocyanidin synthase: 101754899.
* Taxifolin => Dihydromyricetin. Taxifolin + [Reduced NADPH---hemoprotein reductase] + Oxygen <=> Dihydromyricetin + [Oxidized NADPH---hemoprotein reductase] + H2O (R03639, EC 1.14.14.81). Catalysed by flavonoid 3',5'-hydroxylase: 101754995.
* Dihydromyricetin => Leucodelphinidin. Leucodelphinidin + NADP+ <=> Dihydromyricetin + NADPH + H+ (R05038, EC 1.1.1.219). Catalysed by bifunctional dihydroflavonol 4-reductase/flavanone 4-reductase: 101769770.
* Leucodelphinidin => Delphinidin. Delphinidin + Succinate + CO2 + 2 H2O <=> Leucodelphinidin + 2-Oxoglutarate + Oxygen + H+ (R05037, EC 1.14.20.4). Catalysed by anthocyanidin synthase: 101754899.
* Delphinidin => (-)-Epigallocatechin. (-)-Epigallocatechin + 2 NADP+ <=> Delphinidin + 2 NADPH + H+ (R06543, EC 1.3.1.77). Catalysed by anthocyanidin reductase: 101757899, 101758322, 101759132, 101784129.
* Dihydromyricetin => Myricetin. Dihydromyricetin + 2-Oxoglutarate + Oxygen <=> Myricetin + Succinate + CO2 + H2O (R06539, EC 1.14.20.6). Catalysed by flavonol synthase: 101780580.
* Eriodictyol => Luteoforol. Luteoforol + NADP+ <=> Eriodictyol + NADPH + H+ (R04901, EC 1.1.1.234). Catalysed by bifunctional dihydroflavonol 4-reductase/flavanone 4-reductase: 101769770.
* Eriodictyol => Pentahydroxyflavanone. Eriodictyol + [Reduced NADPH---hemoprotein reductase] + Oxygen <=> Pentahydroxyflavanone + [Oxidized NADPH---hemoprotein reductase] + H2O (R04902, EC 1.14.14.81). Catalysed by flavonoid 3',5'-hydroxylase: 101754995.
* Pentahydroxyflavanone => Dihydromyricetin. Pentahydroxyflavanone + 2-Oxoglutarate + Oxygen <=> Dihydromyricetin + Succinate + CO2 (R05039, EC 1.14.11.9). Catalysed by naringenin 3-dioxygenase: 101777126.
* Eriodictyol => Luteolin. Eriodictyol + [Reduced NADPH---hemoprotein reductase] + Oxygen <=> Luteolin + [Oxidized NADPH---hemoprotein reductase] + 2 H2O (R12279, EC 1.14.19.76). Catalysed by flavone synthase II: 101761949.
* Apigenin => Luteolin. Apigenin + [Reduced NADPH---hemoprotein reductase] + Oxygen <=> Luteolin + [Oxidized NADPH---hemoprotein reductase] + H2O (R06537, EC 1.14.14.81, 1.14.14.82). Catalysed by flavonoid 3'-monooxygenase: 101759053, 101763802; flavonoid 3',5'-hydroxylase: 101754995.
* Naringenin => Apiforol. Naringenin + NADPH + H+ <=> Apiforol + NADP+ (R06610, EC 1.1.1.234). Catalysed by bifunctional dihydroflavonol 4-reductase/flavanone 4-reductase: 101769770.
* Naringenin => Apigenin. Naringenin + [Reduced NADPH---hemoprotein reductase] + Oxygen <=> Apigenin + [Oxidized NADPH---hemoprotein reductase] + 2 H2O (R12278, EC 1.14.19.76). Catalysed by flavone synthase II: 101761949.
* Dihydrokaempferol => Taxifolin. Dihydrokaempferol + [Reduced NADPH---hemoprotein reductase] + Oxygen <=> Taxifolin + [Oxidized NADPH---hemoprotein reductase] + H2O (R03124, EC 1.14.14.81, 1.14.14.82). Catalysed by flavonoid 3'-monooxygenase: 101759053, 101763802; flavonoid 3',5'-hydroxylase: 101754995.
* Dihydrokaempferol => Kaempferol. Dihydrokaempferol + 2-Oxoglutarate + Oxygen <=> Kaempferol + Succinate + CO2 + H2O (R03126, EC 1.14.20.6). Catalysed by flavonol synthase: 101780580.
* Kaempferol => Quercetin. Kaempferol + [Reduced NADPH---hemoprotein reductase] + Oxygen <=> Quercetin + [Oxidized NADPH---hemoprotein reductase] + H2O (R06538, EC 1.14.14.81, 1.14.14.82). Catalysed by flavonoid 3'-monooxygenase: 101759053, 101763802; flavonoid 3',5'-hydroxylase: 101754995.
* cis-3,4-Leucopelargonidin => Dihydrokaempferol. cis-3,4-Leucopelargonidin + 2-Oxoglutarate + Oxygen <=> Dihydrokaempferol + Succinate + CO2 + H2O (R06540, EC 1.14.20.4). Catalysed by anthocyanidin synthase: 101754899.
* Pelargonidin => (-)-Epiafzelechin. (-)-Epiafzelechin + 2 NADP+ <=> Pelargonidin + 2 NADPH + H+ (R06541, EC 1.3.1.77). Catalysed by anthocyanidin reductase: 101757899, 101758322, 101759132, 101784129.
* p-Coumaroyl-CoA => Naringenin chalcone. p-Coumaroyl-CoA + 3 Malonyl-CoA <=> Naringenin chalcone + 4 CoA + 3 CO2 (R01613, EC 2.3.1.74). Catalysed by chalcone synthase: 101760249, 101773427, 101774247, 101774657, 101783722.
* Naringenin chalcone => Naringenin. Naringenin <=> Naringenin chalcone (R02446, EC 5.5.1.6). Catalysed by chalcone isomerase: 101769182, 111256611, 111257983.
* p-Coumaroyl-CoA => 4-Coumaroylshikimate. p-Coumaroyl-CoA + Shikimate <=> CoA + 4-Coumaroylshikimate (R02416, EC 2.3.1.133). Catalysed by shikimate O-hydroxycinnamoyltransferase: 101772973, 101777158, 101777570, 101778785, 101760763, 101761166, 101753438, 101755357, 101766579, 101772566, 101778570.
* 4-Coumaroylshikimate => 5-O-Caffeoylshikimic acid. 4-Coumaroylshikimate + [Reduced NADPH---hemoprotein reductase] + Oxygen <=> 5-O-Caffeoylshikimic acid + [Oxidized NADPH---hemoprotein reductase] + H2O (R06582, EC 1.14.14.96). Catalysed by 5-O-(4-coumaroyl)-D-quinate 3'-monooxygenase: 101771055.
* 5-O-Caffeoylshikimic acid => Caffeoyl-CoA. 5-O-Caffeoylshikimic acid + CoA <=> Caffeoyl-CoA + Shikimate (R07433, EC 2.3.1.133). Catalysed by shikimate O-hydroxycinnamoyltransferase: 101772973, 101777158, 101777570, 101778785, 101760763, 101761166, 101753438, 101755357, 101766579, 101772566, 101778570.
* Caffeoyl-CoA => Feruloyl-CoA. S-Adenosyl-L-methionine + Caffeoyl-CoA <=> S-Adenosyl-L-homocysteine + Feruloyl-CoA (R01942, EC 2.1.1.104). Catalysed by caffeoyl-CoA O-methyltransferase: 101780609.
* Feruloyl-CoA => Homoeriodictyol chalcone. Feruloyl-CoA + 3 Malonyl-CoA <=> Homoeriodictyol chalcone + 4 CoA + 3 CO2 (R07989, EC 2.3.1.74). Catalysed by chalcone synthase: 101760249, 101773427, 101774247, 101774657, 101783722.
* Caffeoyl-CoA => Eriodictyol chalcone. Caffeoyl-CoA + 3 Malonyl-CoA <=> Eriodictyol chalcone + 4 CoA + 3 CO2 (R07988, EC 2.3.1.74). Catalysed by chalcone synthase: 101760249, 101773427, 101774247, 101774657, 101783722.
* p-Coumaroyl-CoA => p-Coumaroyl quinic acid. p-Coumaroyl-CoA + Quinate <=> CoA + p-Coumaroyl quinic acid (R07432, EC 2.3.1.133). Catalysed by shikimate O-hydroxycinnamoyltransferase: 101772973, 101777158, 101777570, 101778785, 101760763, 101761166, 101753438, 101755357, 101766579, 101772566, 101778570.
* p-Coumaroyl quinic acid => Chlorogenate. p-Coumaroyl quinic acid + [Reduced NADPH---hemoprotein reductase] + Oxygen <=> Chlorogenate + [Oxidized NADPH---hemoprotein reductase] + H2O (R04342, EC 1.14.14.96). Catalysed by 5-O-(4-coumaroyl)-D-quinate 3'-monooxygenase: 101771055.
* Chlorogenate => Caffeoyl-CoA. Caffeoyl-CoA + Quinate <=> CoA + Chlorogenate (R01945, EC 2.3.1.133). Catalysed by shikimate O-hydroxycinnamoyltransferase: 101772973, 101777158, 101777570, 101778785, 101760763, 101761166, 101753438, 101755357, 101766579, 101772566, 101778570.
* Dihydro-4-coumaroyl-CoA => Phloretin. Dihydro-4-coumaroyl-CoA + 3 Malonyl-CoA <=> Phloretin + 4 CoA + 3 CO2 (R12117, EC 2.3.1.74). Catalysed by chalcone synthase: 101760249, 101773427, 101774247, 101774657, 101783722.
* Butein <=> Butin (R07995, EC 5.5.1.6). Catalysed by chalcone isomerase: 101769182, 111256611, 111257983.
* Butin => Fustin. Butin + 2-Oxoglutarate + Oxygen <=> Fustin + Succinate + CO2 (R07997, EC 1.14.11.9). Catalysed by naringenin 3-dioxygenase: 101777126.
* Fustin => Fisetinidol-4beta-ol. Fisetinidol-4beta-ol + NADP+ <=> Fustin + NADPH + H+ (R07999, EC 1.1.1.219). Catalysed by bifunctional dihydroflavonol 4-reductase/flavanone 4-reductase: 101769770.
* Liquiritigenin => Garbanzol. Liquiritigenin + 2-Oxoglutarate + Oxygen <=> Garbanzol + Succinate + CO2 (R07996, EC 1.14.11.9). Catalysed by naringenin 3-dioxygenase: 101777126.
* Garbanzol => 5-Deoxyleucopelargonidin. 5-Deoxyleucopelargonidin + NADP+ <=> Garbanzol + NADPH + H+ (R07998, EC 1.1.1.219). Catalysed by bifunctional dihydroflavonol 4-reductase/flavanone 4-reductase: 101769770.
* Garbanzol => Fustin. Garbanzol + [Reduced NADPH---hemoprotein reductase] + Oxygen <=> Fustin + [Oxidized NADPH---hemoprotein reductase] + H2O (R08032, EC 1.14.14.82). Catalysed by flavonoid 3'-monooxygenase: 101759053, 101763802.
* Liquiritigenin => Butin. Liquiritigenin + [Reduced NADPH---hemoprotein reductase] + Oxygen <=> Butin + [Oxidized NADPH---hemoprotein reductase] + H2O (R08002, EC 1.14.14.82). Catalysed by flavonoid 3'-monooxygenase: 101759053, 101763802.
* Cinnamoyl-CoA => Pinocembrin chalcone. Cinnamoyl-CoA + 3 Malonyl-CoA <=> Pinocembrin chalcone + 4 CoA + 3 CO2 (R07987, EC 2.3.1.74). Catalysed by chalcone synthase: 101760249, 101773427, 101774247, 101774657, 101783722.
* Pinocembrin chalcone <=> Pinocembrin (R07990, EC 5.5.1.6). Catalysed by chalcone isomerase: 101769182, 111256611, 111257983.
* Pinocembrin => Pinobanksin. Pinocembrin + 2-Oxoglutarate + Oxygen <=> Pinobanksin + Succinate + CO2 (R07993, EC 1.14.11.9). Catalysed by naringenin 3-dioxygenase: 101777126.
* Pinobanksin => Galangin. Pinobanksin + 2-Oxoglutarate + Oxygen <=> Galangin + Succinate + CO2 + H2O (R08082, EC 1.14.20.6). Catalysed by flavonol synthase: 101780580.
* Cinnamoyl-CoA => p-Coumaroyl-CoA. Cinnamoyl-CoA + [Reduced NADPH---hemoprotein reductase] + Oxygen <=> p-Coumaroyl-CoA + [Oxidized NADPH---hemoprotein reductase] + H2O (R08815, EC 1.14.14.91). Catalysed by trans-cinnamate 4-monooxygenase: 101773281, 101768416.

Name of this pathway: Flavonoid biosynthesis - Setaria italica (foxtail millet)
KEGG pathway sita00941
Class: Metabolism > Biosynthesis of other secondary metabolites

Modules complete in this genome:
* Flavanone biosynthesis, phenylalanine => naringenin (M00137)
* Flavonoid biosynthesis, naringenin => pelargonidin (M00138)
